MapMan bin: Cell cycle organisation > mitosis and meiosis > chromosome segregation > microtubule destabilizing motor protein (Kinesin-13)
Species: Actinidia chinensis
Database: MapMan bin assignment (PLAZA 5.0)
Identifier: 13.3.2.4
Parent bin: Cell cycle organisation > mitosis and meiosis > chromosome segregation

Genes assigned to this bin (6):
Actinidia00016, Actinidia09418, Actinidia40278, Actinidia01477, Actinidia08983, Actinidia26775
